Glutathione metabolism in Shimia marina

Class: Sulfur metabolism. Proteins placed by automatic annotation (unreviewed entries).

Member: glutathione gamma-glutamate hydrolase (EC 3.4.19.13); gamma-glutamyltransferase (EC 2.3.2.2). Genes: ggt (SHM7688_03498, A0A0P1ETT7)
  an S-substituted glutathione + H2O = an S-substituted L-cysteinylglycine + L-glutamate [RHEA:59468]
  an N-terminal (5-L-glutamyl)-[peptide] + an alpha-amino acid = 5-L-glutamyl amino acid + an N-terminal L-alpha-aminoacyl-[peptide] [RHEA:23904]
  glutathione + H2O = L-cysteinylglycine + L-glutamate [RHEA:28807]
Member: glutathione gamma-glutamate hydrolase (EC 3.4.19.13); gamma-glutamyltransferase (EC 2.3.2.2). Genes: ywrD (SHM7688_01710, A0A0P1EPK0)
  an S-substituted glutathione + H2O = an S-substituted L-cysteinylglycine + L-glutamate [RHEA:59468]
  glutathione + H2O = L-cysteinylglycine + L-glutamate [RHEA:28807]
  an N-terminal (5-L-glutamyl)-[peptide] + an alpha-amino acid = 5-L-glutamyl amino acid + an N-terminal L-alpha-aminoacyl-[peptide] [RHEA:23904]
